A KEGG organism pathway
Organism: Bosea sp. PAMC 26642 (Prokaryotes > Bacteria > Alphaproteobacteria > Allobosea)
Derived from the reference map by orthology, which does not show that the pathway is active here.

[Reaction sequence 1]
1) Acetyl-CoA <=> Acetyl phosphate. Acetyl-CoA + Orthophosphate <=> CoA + Acetyl phosphate (R00230, EC 2.3.1.8). Catalysed by phosphate acetyltransferase: AXW83_21195, AXW83_04680.
2) Acetyl phosphate <=> Acetate. ATP + Acetate <=> ADP + Acetyl phosphate (R00315, EC 2.7.2.1). Catalysed by acetate kinase: AXW83_21190, AXW83_04675.

[Further reactions]
L-Glutamate => 2-Oxoglutarate. L-Glutamate + NAD+ + H2O <=> 2-Oxoglutarate + Ammonia + NADH + H+ (R00243, EC 1.4.1.2). Catalysed by glutamate dehydrogenase: AXW83_19215.
Taurine => 5-L-Glutamyl-taurine. (5-L-Glutamyl)-peptide + Taurine <=> Peptide + 5-L-Glutamyl-taurine (R01687, EC 2.3.2.2). Catalysed by gamma-glutamyltranspeptidase / glutathione hydrolase: AXW83_01180, AXW83_01565, AXW83_03015, AXW83_19095, AXW83_22820, AXW83_22885, AXW83_23285.

This pathway is Taurine and hypotaurine metabolism - Bosea sp. PAMC 26642.
KEGG pathway bop00430
Class: Metabolism > Metabolism of other amino acids

[Modules complete in this genome]
Phosphate acetyltransferase-acetate kinase pathway, acetyl-CoA => acetate (M00579)
